Organism: Gymnodinialimonas ceratoperidinii. Proteins placed by automatic annotation (unreviewed entries).

Member: molybdopterin molybdotransferase (EC 2.10.1.1). Genes: KYE46_12255 (A0A8F6TV33)
  adenylyl-molybdopterin + molybdate = Mo-molybdopterin + AMP + H(+) [RHEA:35047]
Member: GTP 3',8-cyclase (EC 4.1.99.22). Genes: moaA (KYE46_06190, A0A8F6TZ38)
  GTP + AH2 + S-adenosyl-L-methionine = (8S)-3',8-cyclo-7,8-dihydroguanosine 5'-triphosphate + 5'-deoxyadenosine + L-methionine + A + H(+) [RHEA:49576]
Member: cyclic pyranopterin monophosphate synthase (EC 4.6.1.17). Genes: moaC (KYE46_12250, A0A8F6TVK3)
  (8S)-3',8-cyclo-7,8-dihydroguanosine 5'-triphosphate = cyclic pyranopterin phosphate + diphosphate [RHEA:49580]

Pathway: molybdopterin biosynthesis (cofactor biosynthesis) in Gymnodinialimonas ceratoperidinii.
